Organism: Ostreococcus lucimarinus
Source: MapMan bin assignment (Mercator4 X4, Ensembl Plants 39)

TFC cofactors (5):
OSTLU_31950, OSTLU_49037, OSTLU_5143, OSTLU_5305, OSTLU_9756

ARL2 cofactor (1):
OSTLU_38412

MapMan bin: Cytoskeleton > actin and tubulin folding > post-CCT Tubulin folding pathway
Identifier: 20.3.3
Parent bin: Cytoskeleton > actin and tubulin folding
Child terms with annotated genes: Cytoskeleton > actin and tubulin folding > post-CCT Tubulin folding pathway > TFC tubulin folding cofactors (5); Cytoskeleton > actin and tubulin folding > post-CCT Tubulin folding pathway > ARL2 tubulin folding cofactor (1)
